Protein modification > acetylation > NatB N-terminal acetylase complex > auxiliary component NAA25
Arabidopsis thaliana, MapMan bin assignment (PLAZA 5.0)

Identifier: 18.2.2.2
Parent bin: Protein modification > acetylation > NatB N-terminal acetylase complex

Genes assigned to this bin (1):
- AT5G58450 (Tetratricopeptide repeat (TPR)-like superfamily protein)
